Chromatin organisation > chromatin structure > DNA wrapping > histone (H3)
Cucumis sativus, MapMan bin assignment (MapMan store resource 536)

Identifier: 12.1.1.3
Parent bin: Chromatin organisation > chromatin structure > DNA wrapping

Genes assigned to this bin (9):
- csav3_7g031310
- csav3_4g004660
- csav3_ung221510
- csav3_6g003690
- csav3_ung131020
- csav3_4g024060
- csav3_ung152160
- csav3_2g029860
- csav3_1g042610
